Organism: Brassica oleracea
Source: PlantRegMap
Method: promoter motif matches that lie in conserved elements or pass the FunTFBS conservation filter

Targets with a functional binding site (FunTFBS) (106):
LOC106315458 LOC106334784 LOC106314618 LOC106309609 LOC106330452 LOC106307258 LOC106334791 LOC106337822 LOC106298045 LOC106318690 LOC106335937 LOC106302542 LOC106323535 LOC106292878 LOC106335233 LOC106313777 LOC106309711 LOC106299316 LOC106335330 LOC106333809 LOC106322828 LOC106341906 LOC106324913 LOC106337101 LOC106317247
LOC106327821 LOC106298408 LOC106298479 LOC106308222 LOC106295881 LOC106328380 LOC106306203 LOC106341747 LOC106309353 LOC106295729 LOC106296405 LOC106295380 LOC106328725 LOC106338130 LOC106331395 LOC106329300 LOC106301333 LOC106340962 LOC106294577 LOC106299781 LOC106326377 LOC106336855 LOC106337792 LOC106334992 LOC106336097
LOC106325368 LOC106318746 LOC106319216 LOC106331737 LOC106308954 LOC106305543 LOC106312488 LOC106343982 LOC106317225 LOC106298469 LOC106343122 LOC106300962 LOC106310110 LOC106310897 LOC106342199 LOC106307397 LOC106292975 LOC106338900 LOC106303508 LOC106312529 LOC106343463 LOC106312694 LOC106308619 LOC106331525 LOC106296265
LOC106337042 LOC106293398 LOC106339476 LOC106320693 LOC106312037 LOC106334388 LOC106305087 LOC106296232 LOC106321488 LOC106336631 LOC106293382 LOC106334131 LOC106328855 LOC106304803 TRNAS-GCU LOC106295042 LOC106321827 LOC106312966 LOC106326906 LOC106307579 LOC106294582 LOC106295454 LOC106305864 LOC106333330 LOC106331863
LOC106339501 LOC106307776 LOC106332067 LOC106301594 LOC106292715 LOC106318476

Targets with a motif in a conserved element (772):
LOC106334605, LOC106325806, LOC106318953, LOC106312747, LOC106325314, LOC106311497, LOC106313079, LOC106327913, LOC106321217, LOC106316337, LOC106322914, LOC106302919, LOC106315094, LOC106330320, LOC106313979, LOC106300324, LOC106313774, LOC106339494, LOC106302564, LOC106311474, LOC106319799, LOC106304337, LOC106340175, LOC106341390, LOC106304306,
LOC106294272, LOC106335841, LOC106309917, LOC106336566, LOC106335662, LOC106296843, LOC106334599, LOC106302123, LOC106312396, TRNAT-UGU, LOC106305205, LOC106319619, LOC106314045, LOC106340294, LOC106329637, LOC106333609, LOC106333233, LOC106332056, LOC106337272, LOC106302350, LOC106333075, LOC106294970, LOC106317773, LOC106324795, LOC106332987,
LOC106297490, LOC106340180, LOC106292615, LOC106305723, LOC106309730, LOC106299164, LOC106339224, LOC106303385, LOC106301374, LOC106316268, LOC106306913, LOC106335655, LOC106334141, LOC106310904, LOC106318588, LOC106323569, LOC106308911, LOC106340348, LOC106342619, LOC106343591, LOC106319389, LOC106327266, LOC106303762, LOC106332734, TRNAK-UUU,
LOC106329565, LOC106317394, LOC106330298, LOC106317875, LOC106327745, LOC106319923, LOC106322498, LOC106307186, LOC106335470, LOC106305535, LOC106331271, LOC106316594, LOC106319762, LOC106301775, LOC106337938, LOC106340645, LOC106295521, LOC106336297, LOC106313316, LOC106301149, LOC106307830, LOC106315542, LOC106337056, LOC106309907, LOC106335129,
LOC106328320, LOC106312163, LOC106293513, LOC106292425, LOC106330821, LOC106327341, LOC106323157, LOC106295656, LOC106298590, LOC106305989, LOC106308058, LOC106311881, LOC106343980, LOC106326997, LOC106298124, LOC106337473, LOC106312947, LOC106313494, LOC106292545, LOC106332854, LOC106302584, LOC106305629, LOC106304773, LOC106307445, LOC106334014,
LOC106296842, LOC106331694, LOC106338597, LOC106307496, LOC106335885, LOC106327684, LOC106341044, LOC106329960, LOC106303494, LOC106341068, LOC106334140, LOC106342166, LOC106306039, LOC106315381, LOC106311021, LOC106310255, LOC106326901, LOC106301631, LOC106330880, LOC106313952, LOC106296481, LOC106343464, LOC106339484, LOC106297122, LOC106304693,
LOC106309494, LOC106314056, LOC106310656, LOC106336830, LOC106322624, LOC106323778, LOC106327021, LOC106307394, LOC106334920, LOC106340064, LOC106314162, LOC106310443, LOC106339133, LOC106343138, LOC106308183, LOC106343010, LOC106322529, LOC106297747, LOC106323287, LOC106327351, LOC106342003, LOC106298921, LOC106341767, LOC106327068, LOC106341143,
LOC106311919, LOC106322601, LOC106299395, LOC106335526, LOC106335059, LOC106306931, LOC106342634, LOC106336110, LOC106301983, LOC106306290, LOC106306013, LOC106340338, LOC106306214, LOC106337720, LOC106336058, TRNAY-GUA, LOC106340202, LOC106312831, LOC106308162, LOC106331981, TRNAL-UAA, LOC106320130, LOC106312228, LOC106334694, LOC106313466,
LOC106303824, LOC106326736, LOC106322764, LOC106306757, LOC106305738, LOC106332531, LOC106337475, LOC106303732, LOC106313144, LOC106296368, LOC106336223, LOC106342101, LOC106304405, LOC106327174, LOC106323238, LOC106338122, LOC106344568, LOC106319226, LOC106338632, LOC106300422, LOC106312465, LOC106316649, LOC106298194, LOC106328416, LOC106307491,
LOC106326768, LOC106335822, LOC106307165, LOC106307555, LOC106295912, LOC106297396, orf311, LOC106305248, LOC106334695, LOC106341543, LOC106293135, LOC106336092, LOC106299113, LOC106294401, LOC106318371, LOC106323856, LOC106311081, LOC106318199, LOC106296914, LOC106310814, LOC106296708, LOC106315944, LOC106342235, TRNAE-UUC, LOC106292964,
LOC106327585, LOC106324822, LOC106309227, LOC106292435, LOC106327881, LOC106309416, LOC106304919, LOC106342639, LOC106295897, LOC106295644, LOC106304241, LOC106317125, LOC106316341, LOC106311412, LOC106334519, LOC106332487, LOC106324252, LOC106295464, LOC106337155, LOC106340712, LOC106308072, LOC106327077, LOC106300930, LOC106337008, LOC106315287,
LOC106315877, LOC106342488, LOC106306856, LOC106304943, LOC106313417, LOC106296596, LOC106300605, LOC106310770, LOC106295771, LOC106324888, LOC106338121, LOC106329203, LOC106333898, LOC106341814, LOC106300671, LOC106337471, LOC106295683, LOC106335320, LOC106314219, LOC106325558, LOC106323541, LOC106312372, LOC106341713, LOC106296097, LOC106295905,
LOC106323047, LOC106312660, LOC106341343, LOC106303854, LOC106309877, LOC106303306, LOC106292482, LOC106339283, LOC106329395, LOC106324462, LOC106302996, LOC106344028, LOC106315012, LOC106296559, LOC106342153, LOC106329776, LOC106318385, LOC106328759, LOC106326265, LOC106342858, LOC106328865, LOC106315111, LOC106331709, LOC106311749, LOC106320615,
LOC106337582, TRNAL-AAG, LOC106326342, LOC106306722, LOC106300778, LOC106327495, LOC106296556, LOC106327292, LOC106310229, TRNAQ-CUG, LOC106297968, LOC106331847, LOC106300036, LOC106301731, LOC106308025, LOC106302356, LOC106311897, LOC106337468, LOC106318617, TRNAS-CGA, LOC106295563, LOC106334639, LOC106296904, LOC106304318, LOC106329787,
LOC106336562, LOC106337353, LOC106317949, LOC106326767, LOC106317621, LOC106343730, LOC106303757, LOC106307331, LOC106327345, LOC106336091, LOC106332385, LOC106339834, LOC106306216, LOC106318668, LOC106318648, LOC106295967, LOC106301711, LOC106320520, LOC106307429, LOC106306918, LOC106342058, LOC106305934, LOC106319123, LOC106318584, LOC106343324,
LOC106326708, LOC106300929, LOC106344127, LOC106342951, LOC106312835, LOC106333036, LOC106334312, TRNAV-AAC, trnC, LOC106326766, LOC106292314, TRNAW-CCA, LOC106307036, LOC106329202, LOC106293912, LOC106300774, LOC106318344, LOC106312203, LOC106319945, TRNAF-GAA, LOC106336939, LOC106312851, LOC106336889, LOC106336774, LOC106333870,
LOC106296519, LOC106343283, LOC106306831, LOC106301046, LOC106343869, LOC106306443, LOC106329065, LOC106293184, LOC106308196, LOC106320422, LOC106320465, LOC106342073, LOC106324723, LOC106329953, LOC106332129, LOC106316100, LOC106311841, LOC106301974, LOC106310739, nad4, LOC106312902, LOC106340697, LOC106317213, LOC106313385, LOC106331547,
LOC106311913, LOC106317259, LOC106311246, LOC106326565, LOC106324603, LOC106303093, LOC106302397, LOC106305424, LOC106335912, LOC106337298, LOC106318521, LOC106336900, LOC106312374, LOC106332469, TRNAD-GUC, LOC106332689, LOC106336724, LOC106296983, LOC106293356, LOC106341675, LOC106339334, TRNAR-CCG, LOC106331641, LOC106308872, LOC106313287,
LOC106317210, LOC106325292, LOC106318663, LOC106309514, LOC106332103, LOC106320960, LOC106305122, LOC106306066, LOC106327781, LOC106312413, LOC106343049, LOC106319036, LOC106340704, LOC106301114, LOC106307824, LOC106299080, LOC106313426, LOC106302644, LOC106323674, LOC106328679, LOC106327365, LOC106315219, LOC106325841, LOC106327677, LOC106299147,
LOC106332342, LOC106313049, LOC106309388, LOC106344288, LOC106317256, LOC106307441, LOC106303119, LOC106306501, LOC106301592, LOC106309974, LOC106298486, LOC106328321, LOC106311920, LOC106335500, LOC106336206, LOC106336383, LOC106341200, LOC106303693, LOC106314475, LOC106310952, LOC106306799, LOC106298178, LOC106318525, LOC106312473, LOC106315216,
LOC106301616, LOC106318912, LOC106292901, LOC106332823, LOC106296981, LOC106336523, LOC106335388, LOC106310323, LOC106303261, LOC106317872, LOC106297345, LOC106298662, LOC106317818, LOC106330058, LOC106342740, LOC106326014, LOC106296387, LOC106317288, LOC106316195, nad2, LOC106311855, LOC106315750, LOC106313773, LOC106342412, LOC106293174,
LOC106335618, LOC106332250, LOC106330758, LOC106321033, LOC106328755, LOC106312905, LOC106327947, LOC106344547, LOC106336073, LOC106311847, LOC106339026, LOC106329501, LOC106318947, LOC106334942, LOC106342167, LOC106322694, LOC106303852, LOC106328229, LOC106298237, LOC106310838, LOC106340368, LOC106311616, LOC106304035, LOC106298152, LOC106301260,
LOC106325744, LOC106334756, LOC106328118, LOC106306213, LOC106333675, LOC106313859, LOC106319122, LOC106331042, LOC106307460, LOC106319229, LOC106301344, LOC106330194, LOC106308060, LOC106308533, LOC106309127, LOC106331294, LOC106324731, LOC106330116, LOC106306136, LOC106295375, LOC106327025, LOC106341490, LOC106305958, LOC106328484, LOC106343473,
LOC106296626, LOC106316094, LOC106344924, LOC106331880, LOC106331792, LOC106300356, LOC106299178, LOC106316979, LOC106339399, LOC106302975, LOC106315035, LOC106327034, LOC106306388, LOC106337636, LOC106312502, LOC106343601, LOC106310143, LOC106338644, LOC106305485, LOC106304188, LOC106338767, LOC106312114, LOC106333997, LOC106326421, LOC106341144,
LOC106334249, LOC106299674, LOC106342035, LOC106305825, LOC106302300, LOC106310015, LOC106314381, LOC106311556, LOC106328232, LOC106304634, LOC106294163, LOC106310939, LOC106329111, TRNAL-CAG, LOC106338677, LOC106325656, LOC106308426, LOC106324358, LOC106300453, LOC106336067, LOC106339833, LOC106304025, LOC106327879, LOC106295283, LOC106334536,
LOC106301099, LOC106310654, LOC106309639, LOC106342070, LOC106337129, LOC106326007, LOC106334988, LOC106341501, LOC106295975, LOC106315897, LOC106292596, LOC106300750, LOC106317356, LOC106344539, LOC106307714, LOC106306286, LOC106304186, LOC106318526, LOC106342892, LOC106292887, LOC106318279, LOC106325992, LOC106324861, LOC106327416, LOC106318764,
LOC106312289, LOC106294485, LOC106343046, LOC106332084, LOC106334147, LOC106312000, LOC106296200, LOC106344658, LOC106338915, LOC106298463, LOC106306911, LOC106296216, LOC106333237, LOC106332990, LOC106313405, LOC106307918, LOC106293256, LOC106342510, LOC106340959, LOC106295971, TRNAV-CAC, LOC106311162, LOC106342376, LOC106301188, LOC106305737,
LOC106325040, LOC106320488, LOC106334010, LOC106331887, LOC106337416, LOC106333167, LOC106316894, LOC106294471, LOC106299848, LOC106330191, LOC106294352, LOC106318646, LOC106331149, LOC106312318, LOC106326982, LOC106325843, LOC106317385, LOC106344219, LOC106307463, LOC106322596, LOC106319527, LOC106339249, LOC106318662, LOC106337676, LOC106292167,
LOC106300076, LOC106313706, LOC106303952, LOC106327075, LOC106305209, LOC106327741, LOC106332915, LOC106318520, LOC106326064, LOC106333435, LOC106339541, LOC106300132, LOC106311404, LOC106298853, LOC106297785, LOC106342588, LOC106293704, LOC106312083, LOC106331152, LOC106316260, LOC106343061, LOC106330422, LOC106326455, LOC106337236, LOC106334962,
LOC106296383, LOC106312923, LOC106320153, LOC106334510, LOC106303995, LOC106342828, LOC106305624, LOC106325768, TRNAR-ACG, LOC106293980, LOC106295387, TRNAN-GUU, LOC106310592, LOC106307578, LOC106309581, LOC106311488, LOC106295222, LOC106300736, LOC106336430, orf113a, LOC106316248, LOC106293492, LOC106299639, LOC106336974, LOC106319707,
LOC106308778, LOC106321354, LOC106304408, LOC106335896, LOC106326203, LOC106319071, LOC106336998, LOC106317985, LOC106319781, TRNAI-AAU, LOC106334303, LOC106334965, LOC106325963, LOC106312638, LOC106325547, LOC106313558, LOC106338878, LOC106341990, LOC106313298, LOC106295072, LOC106294441, LOC106301608

Regulon: LOC106315779 targets
Product: transcription repressor MYB6
